MapMan bin: RNA processing > RNA modification > thiolation > CTU1-URM1 pathway > mercaptopyruvate sulfurtransferase (MST/RDH)
Species: Aquilegia oxysepala
Database: MapMan bin assignment (PLAZA 5.0)
Identifier: 16.5.5.1.1
Parent bin: RNA processing > RNA modification > thiolation > CTU1-URM1 pathway

Genes assigned to this bin (2):
- Aqoxy1G01484
- Aqoxy1G03000
